# Nitrotoluene degradation - Acidithiobacillus ferridurans
KEGG pathway afj00633
Organism: Acidithiobacillus ferridurans (Prokaryotes > Bacteria > other Pseudomonadota > Acidithiobacillus)
The steps and any description are KEGG's general ones. This genome's genes are matched to them by orthology.
Class: Metabolism > Xenobiotics biodegradation and metabolism

## Reactions
Trinitrotoluene => 4-Hydroxylamino-2,6-dinitrotoluene. Trinitrotoluene + 2 NADPH + 2 H+ <=> 4-Hydroxylamino-2,6-dinitrotoluene + 2 NADP+ + H2O (R08014, EC 1.-.-.-). Catalysed by N-ethylmaleimide reductase: AFERRID_12630, AFERRID_27180.
2,4-Diamino-6-nitrotoluene <=> 2,4-Diamino-6-hydroxylaminotoluene (R08034, EC 1.12.99.6). Catalysed by hydrogenase large subunit: AFERRID_15010; hydrogenase small subunit: AFERRID_15040; uptake hydrogenase small subunit: AFERRID_19350; uptake hydrogenase large subunit: AFERRID_19360.
Trinitrotoluene => 4-Hydroxylamino-2,6-dinitrotoluene. Trinitrotoluene + 2 NADH + 2 H+ <=> 4-Hydroxylamino-2,6-dinitrotoluene + 2 NAD+ + H2O (R08017, EC 1.-.-.-). Catalysed by N-ethylmaleimide reductase: AFERRID_12630, AFERRID_27180.
Trinitrotoluene => 2-Hydroxylamino-4,6-dinitrotoluene. Trinitrotoluene + 2 NADH + 2 H+ <=> 2-Hydroxylamino-4,6-dinitrotoluene + 2 NAD+ + H2O (R08042, EC 1.-.-.-). Catalysed by N-ethylmaleimide reductase: AFERRID_12630, AFERRID_27180.
